Glycosaminoglycan biosynthesis - keratan sulfate - Xenopus laevis (African clawed frog)
KEGG pathway xla00533
Organism: Xenopus laevis (African clawed frog) (Eukaryotes > Animals > Amphibians > Anura)
The steps and any description are KEGG's general ones. This genome's genes are matched to them by orthology.
Class: Metabolism > Glycan biosynthesis and metabolism

Keratan sulfate (KS) is a glycosaminoglycan with the basic disaccharide unit of N-acetyllactosamine, Gal(b1-4)GlcNAc(b1-3), with sulfate esters at C-6 of GlcNAc and Gal residues. There are two types of KS distinguished by the protein linkage: type I for N-linked via the N-glycan core structure and type II for O-linked via the O-glycan core 2 structure.

Genes:
fut8.L (394383): fucosyltransferase 8 (alpha (1,6) fucosyltransferase) L homeolog [K00717; EC 2.4.1.68]
fut8.S (779338): fucosyltransferase 8 (alpha (1,6) fucosyltransferase) S homeolog [K00717; EC 2.4.1.68]
b3gnt2.L (414647): UDP-GlcNAc:betaGal beta-1,3-N-acetylglucosaminyltransferase 2 L homeolog [K00741; EC 2.4.1.149]
b3gnt2.S (446358): N-acetyllactosaminide beta-1,3-N-acetylglucosaminyltransferase 2 [K00741; EC 2.4.1.149]
st3gal1.S (108695455): CMP-N-acetylneuraminate-beta-galactosamide- alpha-2,3-sialyltransferase 1 [K00780; EC 2.4.3.2, 2.4.3.4]
st3gal1.L (108719427): CMP-N-acetylneuraminate-beta-galactosamide- alpha-2,3-sialyltransferase 1 [K00780; EC 2.4.3.2, 2.4.3.4]
st3gal-iii (100462908): st3Gal-III protein [K00781; EC 2.4.3.6]
108715547: CMP-N-acetylneuraminate-beta-1,4-galactoside alpha-2,3-sialyltransferase isoform X1 [K00781; EC 2.4.3.6]
chst1l.L (108710801): carbohydrate sulfotransferase 1 [K01022; EC 2.8.2.21]
chst1.L (108713774): carbohydrate sulfotransferase 1 [K01022; EC 2.8.2.21]
chst1.S (108715239): carbohydrate sulfotransferase 1 [K01022; EC 2.8.2.21]
st3gal2.S (108715471): CMP-N-acetylneuraminate-beta-galactosamide- alpha-2,3-sialyltransferase 2 [K03368; EC 2.4.3.2, 2.4.3.4]
st3gal2.L (414465): ST3 beta-galactoside alpha-2,3-sialyltransferase 2, gene 1 L homeolog precursor [K03368; EC 2.4.3.2, 2.4.3.4]
chst2.L (100158328): carbohydrate (N-acetylglucosamine-6-O) sulfotransferase 2 L homeolog [K04745; EC 2.8.2.-]
chst2.S (108718141): carbohydrate sulfotransferase 2 [K04745; EC 2.8.2.-]
chst5.L (108713506): carbohydrate sulfotransferase 4 [K04746; EC 2.8.2.-]
chst5.S (108715088): carbohydrate sulfotransferase 4 isoform X1 [K04746; EC 2.8.2.-]
b4galt1l.S (108704693): beta-1,4-galactosyltransferase 1 [K07966; EC 2.4.1.22, 2.4.1.90, 2.4.1.38, 2.4.1.-]
b4galt1.S (108706812): beta-1,4-galactosyltransferase 1 [K07966; EC 2.4.1.22, 2.4.1.90, 2.4.1.38, 2.4.1.-]
b4galt1.2.S (108706813): beta-1,4-galactosyltransferase 1 [K07966; EC 2.4.1.22, 2.4.1.90, 2.4.1.38, 2.4.1.-]
b4galt1.L (108712215): beta-1,4-galactosyltransferase 1 [K07966; EC 2.4.1.22, 2.4.1.90, 2.4.1.38, 2.4.1.-]
b4galt1.2.L (108712216): beta-1,4-galactosyltransferase 1 [K07966; EC 2.4.1.22, 2.4.1.90, 2.4.1.38, 2.4.1.-]
108712940: beta-1,4-galactosyltransferase 1 isoform X1 [K07966; EC 2.4.1.22, 2.4.1.90, 2.4.1.38, 2.4.1.-]
b4galt1l.L (108712957): beta-1,4-galactosyltransferase 1 [K07966; EC 2.4.1.22, 2.4.1.90, 2.4.1.38, 2.4.1.-]
b4galt2.S (100190782): UDP-Gal:betaGlcNAc beta 1,4- galactosyltransferase, polypeptide 2 S homeolog [K07967; EC 2.4.1.22, 2.4.1.90, 2.4.1.38, 2.4.1.-]
b4galt2.L (108714282): beta-1,4-galactosyltransferase 2 [K07967; EC 2.4.1.22, 2.4.1.90, 2.4.1.38, 2.4.1.-]
b4galt3l2.L (108696936): beta-1,4-galactosyltransferase 3 [K07968; EC 2.4.1.90, 2.4.1.38, 2.4.1.-]
b4galt3l1.S (108709275): beta-1,4-galactosyltransferase 3 [K07968; EC 2.4.1.90, 2.4.1.38, 2.4.1.-]
b4galt3.L (379106): beta-1,4-galactosyltransferase 3 L homeolog [K07968; EC 2.4.1.90, 2.4.1.38, 2.4.1.-]
b4galt3.S (414540): uncharacterized protein LOC414540 [K07968; EC 2.4.1.90, 2.4.1.38, 2.4.1.-]
b4galt3l2.S (446718): UDP-Gal:betaGlcNAc beta 1,4- galactosyltransferase, polypeptide 3 like 2S homeolog [K07968; EC 2.4.1.90, 2.4.1.38, 2.4.1.-]
b4galt3l1.L (496041): beta-1,4-galactosyltransferase 3-like 1 L homeolog [K07968; EC 2.4.1.90, 2.4.1.38, 2.4.1.-]
b4galt4.L (108707823): beta-1,4-galactosyltransferase 4 [K07969; EC 2.4.1.90, 2.4.1.275, 2.4.1.-]
b4galt4.S (444709): UDP-Gal:betaGlcNAc beta 1,4- galactosyltransferase, polypeptide 4 S homeolog [K07969; EC 2.4.1.90, 2.4.1.275, 2.4.1.-]
108697017: UDP-GlcNAc:betaGal beta-1,3-N-acetylglucosaminyltransferase 7 [K09664; EC 2.4.1.-]
108697976: UDP-GlcNAc:betaGal beta-1,3-N-acetylglucosaminyltransferase 7 [K09664; EC 2.4.1.-]
b3gnt7.L (108704668): UDP-GlcNAc:betaGal beta-1,3-N-acetylglucosaminyltransferase 7 [K09664; EC 2.4.1.-]
b3gnt7.S (444093): UDP-GlcNAc:betaGal beta-1,3-N-acetylglucosaminyltransferase 7 S homeolog [K09664; EC 2.4.1.-]
chst6l.L (108714029): carbohydrate sulfotransferase 6 [K09671; EC 2.8.2.-]
chst6l.S (108715076): carbohydrate sulfotransferase 6 [K09671; EC 2.8.2.-]
chst6.S (108715440): carbohydrate sulfotransferase 5 [K09671; EC 2.8.2.-]
chst6.L (444431): carbohydrate (N-acetylglucosamine 6-O) sulfotransferase 6 L homeolog [K09671; EC 2.8.2.-]
